N(7)-methylguanine-tRNA biosynthesis in Pseudonocardia thermophila

Class: tRNA modification. Proteins placed by automatic annotation (unreviewed entries).

Member: tRNA (guanine(46)-N(7))-methyltransferase (EC 2.1.1.33). Genes: trmB (SAMN05443637_112161, A0A1M6VJK7)
  guanosine(46) in tRNA + S-adenosyl-L-methionine = N(7)-methylguanosine(46) in tRNA + S-adenosyl-L-homocysteine [RHEA:42708]
